Organism: Manihot esculenta
Source: MapMan bin assignment (MapMan store resource 540)

Genes assigned to this bin (1):
- LOC110620798 (pentatricopeptide repeat-containing protein At2g41720)

MapMan bin: RNA processing > organelle machinery > pre-RNA splicing > plastidial RNA splicing > trans-splicing factor (EMB2654)
Identifier: 16.6.1.1.5
Parent bin: RNA processing > organelle machinery > pre-RNA splicing > plastidial RNA splicing
